Urea degradation in Stackebrandtia endophytica

Class: Nitrogen metabolism. Proteins placed by automatic annotation (unreviewed entries).

Sub-pathway: CO(2) and NH(3) from urea (urease route)
Step 1 of 1: urease (EC 3.5.1.5). Genes: ureC (FB566_2169, A0A543AVM8)
  urea + 2 H2O + H(+) = hydrogencarbonate + 2 NH4(+) [RHEA:20557]
